# Vesicle trafficking > exocytic trafficking > secretory vesicle trafficking > ECHIDNA-YIP trafficking complex > component YIP4

Organism: Davidia involucrata
Source: MapMan bin assignment (PLAZA 5.0)

Genes assigned to this bin (4):
- Dinv43372
- Dinv23253
- Dinv41253
- Dinv42729

Identifier: 22.5.3.2.2
Parent bin: Vesicle trafficking > exocytic trafficking > secretory vesicle trafficking > ECHIDNA-YIP trafficking complex
